Protein glycosylation in Rotaria magnacalcarata

Class: Protein modification. Proteins placed by automatic annotation (unreviewed entries).

Member: alpha-1,3-mannosyl-glycoprotein 2-beta-N-acetylglucosaminyltransferase (EC 2.4.1.101). Genes: OVN521_LOCUS27508 (A0A815TK93), OVN521_LOCUS15606 (A0A819L063), OVN521_LOCUS16659 (A0A819R1Q4), OVN521_LOCUS32975 (A0A820LFC9)
  N(4)-(alpha-D-Man-(1->3)-[alpha-D-Man-(1->3)-[alpha-D-Man-(1->6)]-alpha-D-Man-(1->6)]-beta-D-Man-(1->4)-beta-D-GlcNAc-(1->4)-beta-D-GlcNAc)-L-asparaginyl-[protein] (N-glucan mannose isomer 5A1,2) + UDP-N-acetyl-alpha-D-glucosamine = N(4)-{beta-D-GlcNAc-(1->2)-alpha-D-Man-(1->3)-[alpha-D-Man-(1->3)-[alpha-D-Man-(1->6)]-alpha-D-Man-(1->6)]-beta-D-Man-(1->4)-beta-D-GlcNAc-(1->4)-beta-D-GlcNAc}-L-asparaginyl-[protein] + UDP + H(+) [RHEA:11456]
Member: alpha-1,6-mannosyl-glycoprotein 2-beta-N-acetylglucosaminyltransferase (EC 2.4.1.143). Genes: OVN521_LOCUS27660 (A0A816M3M6), OVN521_LOCUS29020 (A0A820ETH4)
  an N(4)-{beta-D-GlcNAc-(1->2)-alpha-D-Man-(1->3)-[alpha-D-Man-(1->6)]-beta-D-Man-(1->4)-beta-D-GlcNAc-(1->4)-beta-D-GlcNAc}-L-asparaginyl-[protein] + UDP-N-acetyl-alpha-D-glucosamine = N(4)-{beta-D-GlcNAc-(1->2)-alpha-D-Man-(1->3)-[beta-D-GlcNAc-(1->2)-alpha-D-Man-(1->6)]-beta-D-Man-(1->4)-beta-D-GlcNAc-(1->4)-beta-D-GlcNAc}-L-asparaginyl-[protein] + UDP + H(+) [RHEA:12941]
Member: UDP-N-acetylglucosamine--dolichyl-phosphate N-acetylglucosaminephosphotransferase (EC 2.7.8.15). Genes: OVN521_LOCUS25870 (A0A816R3P5), OVN521_LOCUS20940 (A0A816TAZ5)
  a di-trans,poly-cis-dolichyl phosphate + UDP-N-acetyl-alpha-D-glucosamine = an N-acetyl-alpha-D-glucosaminyl-diphospho-di-trans,poly-cis-dolichol + UMP [RHEA:13289]
Member: dolichyldiphosphatase (EC 3.6.1.43). Genes: OVN521_LOCUS9535 (A0A815UCQ1), OVN521_LOCUS5087 (A0A819CU97)
  a di-trans,poly-cis-dolichyl diphosphate + H2O = a di-trans,poly-cis-dolichyl phosphate + phosphate + H(+) [RHEA:14385]
Member: dolichyl-phosphate beta-D-mannosyltransferase (EC 2.4.1.83). Genes: OVN521_LOCUS9035 (A0A815QKC0)
  a di-trans,poly-cis-dolichyl phosphate + GDP-alpha-D-mannose = a di-trans,poly-cis-dolichyl beta-D-mannosyl phosphate + GDP [RHEA:21184]
Member: dolichyl-diphosphooligosaccharide--protein glycotransferase (EC 2.4.99.18). Genes: OVN521_LOCUS17291 (A0A814P300), OVN521_LOCUS22092 (A0A819WCJ9)
  a di-trans,poly-cis-dolichyl diphosphooligosaccharide + L-asparaginyl-[protein] = N(4)-(oligosaccharide-(1->4)-N-acetyl-beta-D-glucosaminyl-(1->4)-N-acetyl-beta-D-glucosaminyl)-L-asparaginyl-[protein] + a di-trans,poly-cis-dolichyl diphosphate + H(+) [RHEA:22980]
Member: galactosylgalactosylxylosylprotein 3-beta-glucuronosyltransferase (EC 2.4.1.135). Genes: OVN521_LOCUS10178 (A0A819MM54)
  3-O-(beta-D-galactosyl-(1->3)-beta-D-galactosyl-(1->4)-beta-D-xylosyl)-L-seryl-[protein] + UDP-alpha-D-glucuronate = 3-O-(beta-D-GlcA-(1->3)-beta-D-Gal-(1->3)-beta-D-Gal-(1->4)-beta-D-Xyl)-L-seryl-[protein] + UDP + H(+) [RHEA:24168]
Member: GDP-Man:Man2GlcNAc2-PP-dolichol alpha-1,6-mannosyltransferase (EC 2.4.1.257); GDP-Man:Man1GlcNAc2-PP-dolichol alpha-1,3-mannosyltransferase (EC 2.4.1.132). Genes: OVN521_LOCUS15267 (A0A819NTQ6)
  an alpha-D-Man-(1->3)-beta-D-Man-(1->4)-beta-D-GlcNAc-(1->4)-alpha-D-GlcNAc-diphospho-di-trans,poly-cis-dolichol + GDP-alpha-D-mannose = an alpha-D-Man-(1->3)-[alpha-D-Man-(1->6)]-beta-D-Man-(1->4)-beta-D-GlcNAc-(1->4)-alpha-D-GlcNAc-diphospho-di-trans,poly-cis-dolichol + GDP + H(+) [RHEA:29519]
  a beta-D-Man-(1->4)-beta-D-GlcNAc-(1->4)-alpha-D-GlcNAc-diphospho-di-trans,poly-cis-dolichol + GDP-alpha-D-mannose = an alpha-D-Man-(1->3)-beta-D-Man-(1->4)-beta-D-GlcNAc-(1->4)-alpha-D-GlcNAc-diphospho-di-trans,poly-cis-dolichol + GDP + H(+) [RHEA:29515]
Member: GDP-Man:Man3GlcNAc2-PP-dolichol alpha-1,2-mannosyltransferase (EC 2.4.1.131). Genes: OVN521_LOCUS6043 (A0A816VKJ0)
  an alpha-D-Man-(1->3)-[alpha-D-Man-(1->6)]-beta-D-Man-(1->4)-beta-D-GlcNAc-(1->4)-alpha-D-GlcNAc-diphospho-di-trans,poly-cis-dolichol + 2 GDP-alpha-D-mannose = an alpha-D-Man-(1->2)-alpha-D-Man-(1->2)-alpha-D-Man-(1->3)-[alpha-D-Man-(1->6)]-beta-D-Man-(1->4)-beta-D-GlcNAc-(1->4)-alpha-D-GlcNAc-diphospho-di-trans,poly-cis-dolichol + 2 GDP + 2 H(+) [RHEA:29523]
Member: dolichyl-P-Man:Man7GlcNAc2-PP-dolichol alpha-1,6-mannosyltransferase (EC 2.4.1.260). Genes: OVN521_LOCUS32432 (A0A820KCL9)
  an alpha-D-Man-(1->2)-alpha-D-Man-(1->2)-alpha-D-Man-(1->3)-[alpha-D-Man-(1->2)-alpha-D-Man-(1->3)-alpha-D-Man-(1->6)]-beta-D-Man-(1->4)-beta-D-GlcNAc-(1->4)-alpha-D-GlcNAc-diphospho-di-trans,poly-cis-dolichol + a di-trans,poly-cis-dolichyl beta-D-mannosyl phosphate = an alpha-D-Man-(1->2)-alpha-D-Man-(1->2)-alpha-D-Man-(1->3)-[alpha-D-Man-(1->2)-alpha-D-Man-(1->3)-[alpha-D-Man-(1->6)]-alpha-D-Man-(1->6)]-beta-D-Man-(1->4)-beta-D-GlcNAc-(1->4)-alpha-D-GlcNAc-diphospho-di-trans,poly-cis-dolichol + a di-trans,poly-cis-dolichyl phosphate + H(+) [RHEA:29535]
Member. Genes: OVN521_LOCUS38835 (A0A820TE07)
  3-O-[beta-D-Xyl-(1->4)-Rib-ol-P-Rib-ol-P-3-beta-D-GalNAc-(1->3)-beta-D-GlcNAc-(1->4)-(O-6-P-alpha-D-Man)]-Thr-[protein] + UDP-alpha-D-glucuronate = 3-O-[beta-D-GlcA-(1->3)-beta-D-Xyl-(1->4)-Rib-ol-P-Rib-ol-P-3-beta-D-GalNAc-(1->3)-beta-D-GlcNAc-(1->4)-(O-6-P-alpha-D-Man)]-Thr-[protein] + UDP + H(+) [RHEA:46860]
Member: ditrans,polycis-polyprenyl diphosphate synthase [(2E,6E)-farnesyl diphosphate specific] (EC 2.5.1.87). Genes: OVN521_LOCUS26183 (A0A820ARE9)
  n isopentenyl diphosphate + (2E,6E)-farnesyl diphosphate = a di-trans,poly-cis-polyprenyl diphosphate + n diphosphate [RHEA:53008]
Member. Genes: OVN521_LOCUS10444 (A0A816YNH3)
  N(4)-(alpha-D-Man-(1->2)-alpha-D-Man-(1->2)-alpha-D-Man-(1->3)-[alpha-D-Man-(1->2)-alpha-D-Man-(1->3)-[alpha-D-Man-(1->2)-alpha-D-Man-(1->6)]-alpha-D-Man-(1->6)]-beta-D-Man-(1->4)-beta-D-GlcNAc-(1->4)-beta-D-GlcNAc)-L-asparaginyl-[protein] (N-glucan mannose isomer 9A1,2,3B1,2,3) + UDP-alpha-D-glucose = N(4)-(alpha-D-Glc-(1->3)-alpha-D-Man-(1->2)-alpha-D-Man-(1->2)-alpha-D-Man-(1->3)-[alpha-D-Man-(1->2)-alpha-D-Man-(1->3)-[alpha-D-Man-(1->2)-alpha-D-Man-(1->6)]-alpha-D-Man-(1->6)]-beta-D-Man-(1->4)-beta-D-GlcNAc-(1->4)-beta-D-GlcNAc)-L-asparaginyl-[protein] + UDP + H(+) [RHEA:61304]
Member: peptide-O-fucosyltransferase (EC 2.4.1.221). Genes: OVN521_LOCUS10468 (A0A816R721)
  L-seryl-[protein] + GDP-beta-L-fucose = 3-O-(alpha-L-fucosyl)-L-seryl-[protein] + GDP + H(+) [RHEA:63644]
  L-threonyl-[protein] + GDP-beta-L-fucose = 3-O-(alpha-L-fucosyl)-L-threonyl-[protein] + GDP + H(+) [RHEA:70491]
Member: peptide-O-fucosyltransferase (EC 2.4.1.221). Genes: OVN521_LOCUS6420 (A0A816W193), OVN521_LOCUS36346 (A0A820QT54), OVN521_LOCUS44976 (A0A821C220)
  L-threonyl-[protein] + GDP-beta-L-fucose = 3-O-(alpha-L-fucosyl)-L-threonyl-[protein] + GDP + H(+) [RHEA:70491]
  L-seryl-[protein] + GDP-beta-L-fucose = 3-O-(alpha-L-fucosyl)-L-seryl-[protein] + GDP + H(+) [RHEA:63644]
Member: polyprenal reductase (EC 1.3.1.94). Genes: OVN521_LOCUS12178 (A0A819AHZ2)
  a di-trans,poly-cis-dolichal + NADP(+) = a di-trans,poly-cis-polyprenal + NADPH + H(+) [RHEA:80727]
Other members. Genes: OVN521_LOCUS16161 (A0A814S7Z3), OVN521_LOCUS12106 (A0A815C7T1), OVN521_LOCUS14612 (A0A815JFE8), OVN521_LOCUS7719 (A0A815TM56), OVN521_LOCUS5908 (A0A815XWX4), OVN521_LOCUS12251 (A0A815ZPZ5), OVN521_LOCUS16003 (A0A816AFL3), OVN521_LOCUS17944 (A0A816AW74), OVN521_LOCUS19973 (A0A816LA19), OVN521_LOCUS21974 (A0A816MEG6), OVN521_LOCUS14400 (A0A816N5W4), OVN521_LOCUS2766 (A0A816REH2), OVN521_LOCUS7176 (A0A816RG87), OVN521_LOCUS21729 (A0A816RV13), OVN521_LOCUS8306 (A0A816TPN7), OVN521_LOCUS24381 (A0A816V0Z3), OVN521_LOCUS7353 (A0A816V6T6), OVN521_LOCUS3004 (A0A816WB91), OVN521_LOCUS19085 (A0A816WEU4), OVN521_LOCUS23050 (A0A816X9X6), OVN521_LOCUS10066 (A0A816XSV5), OVN521_LOCUS17798 (A0A816ZRY5), OVN521_LOCUS3696 (A0A816ZXC3), OVN521_LOCUS13390 (A0A816ZXQ6), OVN521_LOCUS4985 (A0A818XAI5), OVN521_LOCUS704 (A0A818XZZ0), OVN521_LOCUS1015 (A0A818YEH6), OVN521_LOCUS38739 (A0A818YER6), OVN521_LOCUS4131 (A0A819BQ63), OVN521_LOCUS4132 (A0A819BYE9), OVN521_LOCUS4383 (A0A819C0M6), OVN521_LOCUS2318 (A0A819CCD9), OVN521_LOCUS4367 (A0A819CKK3), OVN521_LOCUS6108 (A0A819DHP0), OVN521_LOCUS1143 (A0A819E0U7), OVN521_LOCUS6628 (A0A819E896), OVN521_LOCUS6694 (A0A819EA61), OVN521_LOCUS6849 (A0A819EL36), OVN521_LOCUS7914 (A0A819FXB6), OVN521_LOCUS6431 (A0A819HD85), OVN521_LOCUS12561 (A0A819I0V0), OVN521_LOCUS9988 (A0A819I7Q7), OVN521_LOCUS11653 (A0A819JZE4), OVN521_LOCUS3313 (A0A819K9P9), OVN521_LOCUS13405 (A0A819M046), OVN521_LOCUS13381 (A0A819M0B9), OVN521_LOCUS13772 (A0A819MFA0), OVN521_LOCUS7149 (A0A819MYM0), OVN521_LOCUS14765 (A0A819NE40), OVN521_LOCUS15429 (A0A819P5U0), OVN521_LOCUS17001 (A0A819QPI6), OVN521_LOCUS18026 (A0A819RVX0), OVN521_LOCUS14627 (A0A819S1I0), OVN521_LOCUS18645 (A0A819UTE5), OVN521_LOCUS21525 (A0A819VQA1), OVN521_LOCUS24236 (A0A819YNN4), OVN521_LOCUS21358 (A0A819YTH1), OVN521_LOCUS25024 (A0A819ZXV3), OVN521_LOCUS26091 (A0A820APZ0), OVN521_LOCUS15743 (A0A820EKE2), OVN521_LOCUS27486 (A0A820ETF7), OVN521_LOCUS29228 (A0A820F2G7), OVN521_LOCUS30331 (A0A820GB02), OVN521_LOCUS35428 (A0A820PPB3), OVN521_LOCUS35789 (A0A820QBC8), OVN521_LOCUS36166 (A0A820QG21), OVN521_LOCUS38809 (A0A820TFM3), OVN521_LOCUS39651 (A0A820U512), OVN521_LOCUS39726 (A0A820UIY4), OVN521_LOCUS41780 (A0A820WTZ1), OVN521_LOCUS45999 (A0A821DNV3), OVN521_LOCUS47546 (A0A821GZJ4), OVN521_LOCUS48637 (A0A821IRL7), OVN521_LOCUS49501 (A0A821K2V4), OVN521_LOCUS50858 (A0A821MRS5)
